# Huntington disease - Myotis brandtii (Brandt's bat)
KEGG pathway myb05016
Organism: Myotis brandtii (Brandt's bat) (Eukaryotes > Animals > Mammals > Chiroptera)
The steps and any description are KEGG's general ones. This genome's genes are matched to them by orthology.
Class: Human Diseases > Neurodegenerative disease

[Interactions and regulation (reference wiring, genes placed by orthology)]
* HTT has lost its interaction with REST.
* The complex of REST + RCOR1 + SIN3A + HDAC1/HDAC2 represses expression of BDNF.
* HTT has lost its interaction with the complex of CLTA/CLTB/CLTC + AP2A2 group (AP2A2, AP2A1, AP2B1, AP2M1, AP2S1) + HIP1.
* HTT activates MAPK8/MAPK9/MAPK10.
* MAPK8/MAPK9/MAPK10 inhibits KIF5B group (KIF5B, KIF5C, KIF5A, KLC4, KLC1, KLC3, KLC2) by phosphorylation.
* HTT has lost its interaction with HIP1.
* The complex of HIP1 + IFT57 + CASP8 activates CASP3.
* The complex of CREB1 group (CREB1, CREB3, CREB3L1, CREB3L2, CREB3L3, CREB3L4, CREB5) + HTT + TAF4B/TAF4 has lost its interaction with PPARGC1A.
* PPARGC1A has lost its interaction with TFAM, NRF1, SOD1, SOD2 and GPX3 group (GPX3, GPX1, GPX5, GPX8, GPX2, GPX7, 102255417 [gpx]).
* GNAQ activates PLCB3 group (PLCB3, PLCB1, PLCB4, PLCB2).
* PLCB3 group activates D-myo-Inositol 1,4,5-trisphosphate.
* D-myo-Inositol 1,4,5-trisphosphate activates ITPR1.
* HTT inhibits STX1A.
* STX1A inhibits CACNA1B.
* The complex of HTT + TP53 induces expression of BAX and BBC3.
* L-Glutamate activates GRIN1/GRIN2B and GRIA1 group (GRIA1, GRIA2, GRIA3, GRIA4).
* DLG4 activates GRIN1/GRIN2B.
* Calcium cation activates TGM2.
* HTT activates ITPR1.
* HTT inhibits SDHA group (SDHA, SDHB, SDHC, SDHD, 102242794 [SDHB]) and CYTB group (CYTB, 102249581 [UQCRFS1], 102261758 [CYC1], 102262645 [CYC1], 102238662 [QCR1], 102239933 [QCR2], 102256902 [QCR6], 102252155 [QCR7], 102256499 [QCR9], 102246747 [QCR10]).
* HTT indirectly inhibits KCNJ10.
* The complex of ERN1 + TRAF2 activates MAP3K5.
* MAP3K5 activates MAP2K7.
* MAP2K7 activates MAPK8/MAPK9/MAPK10 by phosphorylation.
* HTT activates MAP3K10.
* HTT inhibits the complex of PSMA6 group (PSMA6, PSMA2, PSMA4, PSMA7, PSMA8, PSMA5, PSMA1, PSMA3, PSMB6, PSMB7, PSMB3, PSMB2, PSMB5, PSMB1, PSMB4, 102245793 [PSMA2], 102246361 [PSMB6], 102256923 [PSMB5], 102259848 [PSMB1]) + PSMC2 group (PSMC2, PSMC1, PSMC4, PSMC6, PSMC3, PSMC5, PSMD2, PSMD1, PSMD3, PSMD9, PSMD12, PSMD11, PSMD6, PSMD7, PSMD4, PSMD14, PSMD8, ADRM1, SEM1, 102253023 [PSMD7]).
* MAP3K10 activates MAP2K7 by phosphorylation.
* 102240781 [CYC] group (102240781 [CYC], 102247230 [CYC], 102248212 [CYC], 102248856 [CYC], 102256457 [CYC]) activates CASP9.
* CASP9 activates CASP3.
* APAF1 activates CASP9.
* MTOR inhibits the complex of ULK1/ULK2 + ATG13 + RB1CC1 + ATG101/102257528 [ATG101] by phosphorylation.
* AMBRA1 activates BECN1/102244808 [BECN]/102253655 [BECN] by phosphorylation.
* HTT inhibits BECN1/102244808 [BECN]/102253655 [BECN].
* ATG2A/ATG2B binds WIPI2/WIPI1.
* RB1CC1 activates the complex of BECN1/102244808 [BECN]/102253655 [BECN] + PIK3R4 + NRBF2 + PIK3C3 + ATG14 by phosphorylation.
* The complex of BECN1/102244808 [BECN]/102253655 [BECN] + PIK3R4 + NRBF2 + PIK3C3 + ATG14 activates 1-Phosphatidyl-1D-myo-inositol 3-phosphate.
* 1-Phosphatidyl-1D-myo-inositol 3-phosphate activates WIPI2/WIPI1.

[Genes]
* SDHA (102240483): succinate dehydrogenase complex flavoprotein subunit A [K00234; EC 1.3.5.1]
* 102242794: succinate dehydrogenase [ubiquinone] iron-sulfur subunit, mitochondrial [K00235; EC 1.3.5.1]
* SDHB (102254448): succinate dehydrogenase complex iron sulfur subunit B [K00235; EC 1.3.5.1]
* SDHC (102263682): succinate dehydrogenase complex subunit C [K00236]
* SDHD (102259933): succinate dehydrogenase complex subunit D [K00237]
* 102249581: cytochrome b-c1 complex subunit Rieske, mitochondrial [K00411; EC 7.1.1.8]
* CYTB (20964704): cytochrome b [K00412]
* 102261758: cytochrome c1, heme protein, mitochondrial [K00413]
* 102262645: cytochrome c1, heme protein, mitochondrial-like [K00413]
* 102238662: cytochrome b-c1 complex subunit 1, mitochondrial [K00414]
* 102239933: cytochrome b-c1 complex subunit 2, mitochondrial [K00415]
* 102256902: cytochrome b-c1 complex subunit 6, mitochondrial [K00416]
* 102252155: cytochrome b-c1 complex subunit 7 [K00417]
* 102256499: cytochrome b-c1 complex subunit 9 [K00419]
* 102246747: cytochrome b-c1 complex subunit 10 [K00420]
* GPX3 (102238900): glutathione peroxidase 3 [K00432; EC 1.11.1.9]
* GPX1 (102244021): glutathione peroxidase 1 [K00432; EC 1.11.1.9]
* GPX5 (102251412): epididymal secretory glutathione peroxidase [K00432; EC 1.11.1.9]
* 102255417: glutathione peroxidase 1 [K00432; EC 1.11.1.9]
* GPX8 (102257119): glutathione peroxidase 8 (putative) [K00432; EC 1.11.1.9]
* GPX2 (102263947): glutathione peroxidase 2 [K00432; EC 1.11.1.9]
* GPX7 (102264145): glutathione peroxidase 7 [K00432; EC 1.11.1.9]
* PIK3C3 (102257257): phosphatidylinositol 3-kinase catalytic subunit type 3 [K00914; EC 2.7.1.137]
* APAF1 (102242936): apoptotic peptidase activating factor 1 [K02084]
* ATP8 (20964696): ATP synthase F0 subunit 8 [K02125]
* ATP6 (20964697): ATP synthase F0 subunit 6 [K02126]
* 102245250: ATP synthase F(0) complex subunit B1, mitochondrial [K02127]
* ATP5PB (102260264): ATP synthase, H+ transporting, mitochondrial Fo complex subunit B1 [K02127]
* 102247128: ATP synthase lipid-binding protein, mitochondrial [K02128]
* ATP5MC2 (102250118): ATP synthase, H+ transporting, mitochondrial Fo complex subunit C2 (subunit 9) [K02128]
* ATP5MC1 (102250429): ATP synthase, H+ transporting, mitochondrial Fo complex subunit C1 (subunit 9) [K02128]
* 102253099: ATP synthase F(0) complex subunit C2, mitochondrial [K02128]
* 102254181: ATP synthase F(0) complex subunit C3, mitochondrial [K02128]
* ATP5MC3 (102254725): ATP synthase, H+ transporting, mitochondrial Fo complex subunit C3 (subunit 9) [K02128]
* ATP5PF (102240075): ATP synthase, H+ transporting, mitochondrial Fo complex subunit F6 [K02131]
* ATP5F1A (102261765): ATP synthase, H+ transporting, mitochondrial F1 complex, alpha subunit 1, cardiac muscle [K02132]
* ATP5F1B (102246768): ATP synthase, H+ transporting, mitochondrial F1 complex, beta polypeptide [K02133; EC 7.1.2.2]
* ATP5F1D (102242355): ATP synthase, H+ transporting, mitochondrial F1 complex, delta subunit [K02134]
* ATP5F1C (102244312): ATP synthase, H+ transporting, mitochondrial F1 complex, gamma polypeptide 1 [K02136]
* ATP5PO (102263769): ATP synthase, H+ transporting, mitochondrial F1 complex, O subunit [K02137]
* 102245806: ATP synthase subunit d, mitochondrial-like [K02138]
* ATP5PD (102246732): ATP synthase, H+ transporting, mitochondrial Fo complex subunit D [K02138]
* BAX (106723573): BCL2 associated X, apoptosis regulator [K02159]
* CASP3 (102258599): caspase 3 [K02187; EC 3.4.22.56]
* COX1 (20964694): cytochrome c oxidase subunit I [K02256; EC 7.1.1.9]
* COX2 (20964695): cytochrome c oxidase subunit II [K02261]
* COX3 (20964698): cytochrome c oxidase subunit III [K02262]
* 102249206: cytochrome c oxidase subunit 4 isoform 1, mitochondrial [K02263]
* 102261338: cytochrome c oxidase subunit 4 isoform 2, mitochondrial [K02263]
* 102256974: cytochrome c oxidase subunit 5A, mitochondrial [K02264]
* 102252278: cytochrome c oxidase subunit 5B, mitochondrial [K02265]
* 102258622: cytochrome c oxidase subunit 6A1, mitochondrial [K02266]
* 102261874: cytochrome c oxidase subunit 6A1, mitochondrial [K02266]
* 106728119: cytochrome c oxidase subunit 6A1, mitochondrial-like [K02266]
* 102243207: cytochrome c oxidase subunit 6B1 [K02267]
* 102247436: cytochrome c oxidase subunit 6B1 [K02267]
* 102241508: cytochrome c oxidase subunit 6C [K02268]
* 102243868: cytochrome c oxidase subunit 6C [K02268]
* 102258861: cytochrome c oxidase subunit 6C-2 [K02268]
* 102242411: cytochrome c oxidase subunit 7A2, mitochondrial [K02270]
* COX7A2L (102256775): cytochrome c oxidase subunit 7A-related protein, mitochondrial [K02270]
* 102261647: cytochrome c oxidase subunit 7A1, mitochondrial [K02270]
* 102248066: cytochrome c oxidase subunit 7B, mitochondrial [K02271]
* 102249757: cytochrome c oxidase subunit 7B2, mitochondrial [K02271]
* 102256817: cytochrome c oxidase subunit 7B, mitochondrial-like [K02271]
* 102257114: cytochrome c oxidase subunit 7B, mitochondrial-like [K02271]
* 102247376: cytochrome c oxidase subunit 7C, mitochondrial [K02272]
* PSMA1 (102257299): proteasome subunit alpha 1 [K02725; EC 3.4.25.1]
* 102245793: proteasome subunit alpha type-2 [K02726; EC 3.4.25.1]
* PSMA2 (102260017): proteasome subunit alpha 2 [K02726; EC 3.4.25.1]
* PSMA3 (102243314): proteasome subunit alpha 3 [K02727; EC 3.4.25.1]
* PSMA4 (102242175): proteasome subunit alpha 4 [K02728; EC 3.4.25.1]
* PSMA5 (102246596): proteasome subunit alpha 5 [K02729; EC 3.4.25.1]
* PSMA6 (102250105): proteasome subunit alpha 6 [K02730; EC 3.4.25.1]
* PSMA7 (102238663): proteasome subunit alpha 7 [K02731; EC 3.4.25.1]
* PSMA8 (102239019): proteasome subunit alpha 8 [K02731; EC 3.4.25.1]
* PSMB1 (102258263): proteasome subunit beta 1 [K02732; EC 3.4.25.1]
* 102259848: proteasome subunit beta type-1 [K02732; EC 3.4.25.1]
* PSMB2 (102259307): proteasome subunit beta 2 [K02734; EC 3.4.25.1]
* PSMB3 (102250389): proteasome subunit beta 3 [K02735; EC 3.4.25.1]
* PSMB4 (102239269): proteasome subunit beta 4 [K02736; EC 3.4.25.1]
* PSMB5 (102256664): proteasome subunit beta 5 [K02737; EC 3.4.25.1]
* 102256923: proteasome subunit beta type-5 [K02737; EC 3.4.25.1]
* 102246361: proteasome subunit beta type-6 [K02738; EC 3.4.25.1]
* PSMB6 (102263781): proteasome subunit beta 6 [K02738; EC 3.4.25.1]
* PSMB7 (102258290): proteasome subunit beta 7 [K02739; EC 3.4.25.1]
* POLR2A (102240177): RNA polymerase II subunit A [K03006; EC 2.7.7.6]
* POLR2L (102263501): RNA polymerase II subunit L [K03007]
* POLR2J (102242312): RNA polymerase II subunit J [K03008]
* POLR2K (102259159): RNA polymerase II subunit K [K03009]
* 102246104: DNA-directed RNA polymerase II subunit RPB2-like [K03010; EC 2.7.7.6]
* POLR2B (102262116): RNA polymerase II subunit B [K03010; EC 2.7.7.6]
* POLR2C (102240850): RNA polymerase II subunit C [K03011]
* POLR2D (102247603): RNA polymerase II subunit D [K03012]
* POLR2E (102238881): RNA polymerase II subunit E [K03013]
* POLR2F (102260778): RNA polymerase II subunit F [K03014]
* 102262143: DNA-directed RNA polymerases I, II, and III subunit RPABC2 [K03014]
* POLR2G (102262423): RNA polymerase II subunit G [K03015]
* POLR2H (102245238): RNA polymerase II subunit H [K03016]
* POLR2I (102262770): RNA polymerase II subunit I [K03017]
* PSMD2 (102241562): proteasome 26S subunit, non-ATPase 2 [K03028]
* PSMD4 (102261927): proteasome 26S subunit, non-ATPase 4 [K03029]
* PSMD14 (102251555): proteasome 26S subunit, non-ATPase 14 [K03030]
* PSMD8 (102252261): proteasome 26S subunit, non-ATPase 8 [K03031]
* PSMD1 (102248019): proteasome 26S subunit, non-ATPase 1 [K03032]
* PSMD3 (102241207): proteasome 26S subunit, non-ATPase 3 [K03033]
* PSMD12 (102258763): proteasome 26S subunit, non-ATPase 12 [K03035]
* PSMD11 (102260044): proteasome 26S subunit, non-ATPase 11 [K03036]
* PSMD6 (102241675): proteasome 26S subunit, non-ATPase 6 [K03037]
* PSMD7 (102245781): proteasome 26S subunit, non-ATPase 7 [K03038]
* 102253023: 26S proteasome non-ATPase regulatory subunit 7 [K03038]
* PSMC2 (102250194): proteasome 26S subunit, ATPase 2 [K03061]
* PSMC1 (102250739): proteasome 26S subunit, ATPase 1 [K03062]
* PSMC4 (102241041): proteasome 26S subunit, ATPase 4 [K03063]
* PSMC6 (102252899): proteasome 26S subunit, ATPase 6 [K03064]
* PSMC3 (102261295): proteasome 26S subunit, ATPase 3 [K03065]
* PSMC5 (102248075): proteasome 26S subunit, ATPase 5 [K03066]
* TBPL2 (102249491): TATA-box binding protein like 2 [K03120]
* TBPL1 (102249574): TATA-box binding protein like 1 [K03120]
* 102255795: TATA box-binding protein-like protein 1 [K03120]
* TBP (102257340): TATA-box binding protein [K03120]
* TAF4B (102238701): TATA-box binding protein associated factor 4b [K03129]
* TAF4 (102238980): TATA-box binding protein associated factor 4 [K03129]
* TRAF2 (102263277): TNF receptor associated factor 2 [K03173; EC 2.3.2.27]
* ND1 (20964692): NADH dehydrogenase subunit 1 [K03878; EC 7.1.1.2]
* ND2 (20964693): NADH dehydrogenase subunit 2 [K03879; EC 7.1.1.2]
* ND3 (20964699): NADH dehydrogenase subunit 3 [K03880; EC 7.1.1.2]
* ND4 (20964701): NADH dehydrogenase subunit 4 [K03881; EC 7.1.1.2]
* ND4L (20964700): NADH dehydrogenase subunit 4L [K03882; EC 7.1.1.2]
* ND5 (20964702): NADH dehydrogenase subunit 5 [K03883; EC 7.1.1.2]
* ND6 (20964703): NADH dehydrogenase subunit 6 [K03884; EC 7.1.1.2]
* NDUFS1 (102251040): NADH:ubiquinone oxidoreductase core subunit S1 [K03934; EC 7.1.1.2]
* NDUFS2 (102262139): NADH:ubiquinone oxidoreductase core subunit S2 [K03935; EC 7.1.1.2]
* NDUFS3 (102262598): NADH:ubiquinone oxidoreductase core subunit S3 [K03936; EC 7.1.1.2]
* NDUFS4 (102243749): NADH:ubiquinone oxidoreductase subunit S4 [K03937]
* NDUFS5 (102249038): NADH:ubiquinone oxidoreductase subunit S5 [K03938]
* NDUFS6 (102263660): NADH:ubiquinone oxidoreductase subunit S6 [K03939]
* NDUFS7 (102240432): NADH:ubiquinone oxidoreductase core subunit S7 [K03940; EC 7.1.1.2]
* NDUFS8 (102256678): NADH:ubiquinone oxidoreductase core subunit S8 [K03941; EC 7.1.1.2]
* NDUFV1 (102246622): NADH:ubiquinone oxidoreductase core subunit V1 [K03942; EC 7.1.1.2]
* NDUFV2 (102260201): NADH:ubiquinone oxidoreductase core subunit V2 [K03943; EC 7.1.1.2]
* NDUFV3 (102256583): NADH:ubiquinone oxidoreductase subunit V3 [K03944]
* NDUFA1 (102251359): NADH:ubiquinone oxidoreductase subunit A1 [K03945]
* 102260520: NADH dehydrogenase [ubiquinone] 1 alpha subcomplex subunit 1 [K03945]
* NDUFA2 (102247135): NADH:ubiquinone oxidoreductase subunit A2 [K03946]
* 102245681: NADH dehydrogenase [ubiquinone] 1 alpha subcomplex subunit 3 [K03947]
* NDUFA3 (106723654): NADH:ubiquinone oxidoreductase subunit A3 [K03947]
* COXFA4 (102242476): NDUFA4, mitochondrial complex associated [K03948]
* COXFA4L2 (102252735): NDUFA4, mitochondrial complex associated like 2 [K03948]
* 102253695: cytochrome c oxidase subunit NDUFA4 [K03948]
* NDUFA5 (102250395): NADH:ubiquinone oxidoreductase subunit A5 [K03949]
* NDUFA6 (106725124): NADH:ubiquinone oxidoreductase subunit A6 [K03950]
* NDUFA7 (102258543): NADH:ubiquinone oxidoreductase subunit A7 [K03951]
* NDUFA8 (102261034): NADH:ubiquinone oxidoreductase subunit A8 [K03952]
* NDUFA9 (102256722): NADH:ubiquinone oxidoreductase subunit A9 [K03953]
* NDUFA10 (102245859): NADH:ubiquinone oxidoreductase subunit A10 [K03954]
* NDUFAB1 (102262457): NADH:ubiquinone oxidoreductase subunit AB1 [K03955]
* NDUFA11 (102248319): NADH:ubiquinone oxidoreductase subunit A11 [K03956]
* NDUFB1 (102256003): NADH:ubiquinone oxidoreductase subunit B1 [K03957]
* NDUFB2 (102260343): NADH:ubiquinone oxidoreductase subunit B2 [K03958]
* NDUFB3 (102245439): NADH:ubiquinone oxidoreductase subunit B3 [K03959]
* 102243450: NADH dehydrogenase [ubiquinone] 1 beta subcomplex subunit 4 [K03960]
* NDUFB4 (102250344): NADH:ubiquinone oxidoreductase subunit B4 [K03960]
* NDUFB5 (102262870): NADH:ubiquinone oxidoreductase subunit B5 [K03961]
* NDUFB6 (102242316): NADH:ubiquinone oxidoreductase subunit B6 [K03962]
* NDUFB7 (102260101): NADH:ubiquinone oxidoreductase subunit B7 [K03963]
* NDUFB8 (102258518): NADH:ubiquinone oxidoreductase subunit B8 [K03964]
* NDUFB9 (102242906): NADH:ubiquinone oxidoreductase subunit B9 [K03965]
* NDUFB10 (102262382): NADH:ubiquinone oxidoreductase subunit B10 [K03966]
* NDUFC1 (102247113): NADH:ubiquinone oxidoreductase subunit C1 [K03967]
* NDUFC2 (102252992): NADH:ubiquinone oxidoreductase subunit C2 [K03968]
* BDNF (102247090): brain derived neurotrophic factor [K04355]
* CASP8 (102246377): caspase 8 [K04398; EC 3.4.22.61]
* CASP9 (102254877): caspase 9 [K04399; EC 3.4.22.62]
* MAP3K10 (102240442): mitogen-activated protein kinase kinase kinase 10 [K04418; EC 2.7.11.25]
* MAP3K5 (102256847): mitogen-activated protein kinase kinase kinase 5 [K04426; EC 2.7.11.25]
* MAP2K7 (102247950): mitogen-activated protein kinase kinase 7 [K04431; EC 2.7.12.2]
* MAPK8 (102246292): mitogen-activated protein kinase 8 [K04440; EC 2.7.11.24]
* MAPK9 (102259984): mitogen-activated protein kinase 9 [K04440; EC 2.7.11.24]
* MAPK10 (102263026): mitogen-activated protein kinase 10 [K04440; EC 2.7.11.24]
* TP53 (102244768): tumor protein p53 [K04451]
* CREBBP (102249541): CREB binding protein [K04498; EC 2.3.1.48]
* EP300 (102260716): E1A binding protein p300 [K04498; EC 2.3.1.48]
* HTT (102250928): huntingtin [K04533]
* HIP1 (102242599): huntingtin interacting protein 1 [K04559]
* STX1A (102245260): syntaxin 1A [K04560]
* SOD2 (102258050): superoxide dismutase 2 [K04564; EC 1.15.1.1]
* SOD1 (102258487): superoxide dismutase 1 [K04565; EC 1.15.1.1]
* GNAQ (102247263): G protein subunit alpha q [K04634]
* IFT57 (102256833): intraflagellar transport 57 [K04638]
* CLTA (102260887): clathrin light chain A [K04644]
* CLTB (102261764): clathrin light chain B [K04645]
* CLTC (102256340): clathrin heavy chain [K04646]
* DCTN1 (102259603): dynactin subunit 1 [K04648]
* SP1 (102256096): Sp1 transcription factor [K04684]
* CACNA1B (102245786): calcium voltage-gated channel subunit alpha1 B [K04849]
* ITPR1 (102262150): inositol 1,4,5-trisphosphate receptor type 1 [K04958]
* KCNJ10 (102244866): potassium inwardly-rectifying channel subfamily J member 10 [K05003]
* GRIA1 (102242763): glutamate ionotropic receptor AMPA type subunit 1 [K05197]
* GRIA2 (102247019): glutamate ionotropic receptor AMPA type subunit 2 [K05198]
* GRIA3 (102245142): glutamate ionotropic receptor AMPA type subunit 3 [K05199]
* GRIA4 (102254773): glutamate ionotropic receptor AMPA type subunit 4 [K05200]
* GRIN1 (102240692): glutamate ionotropic receptor NMDA type subunit 1 [K05208]
* GRIN2B (102249136): glutamate ionotropic receptor NMDA type subunit 2B [K05210]
* SLC1A2 (102252089): solute carrier family 1 member 2 [K05613]
* SLC1A3 (102260723): solute carrier family 1 member 3 [K05614]
* TGM2 (102256943): transglutaminase 2 [K05625; EC 2.3.2.13]
* PLCB3 (102238655): phospholipase C beta 3 [K05858; EC 3.1.4.11]
* PLCB1 (102240650): phospholipase C beta 1 [K05858; EC 3.1.4.11]
* PLCB4 (102241255): phospholipase C beta 4 [K05858; EC 3.1.4.11]
* PLCB2 (102254054): phospholipase C beta 2 [K05858; EC 3.1.4.11]
* VDAC1 (102249622): voltage dependent anion channel 1 [K05862]
* SLC25A31 (102239133): solute carrier family 25 member 31 [K05863]
* 102246203: ADP/ATP translocase 3-like [K05863]
* SLC25A4 (102255058): solute carrier family 25 member 4 [K05863]
* 102256266: ADP/ATP translocase 3 [K05863]
* SLC25A5 (102256951): solute carrier family 25 member 5 [K05863]
* CREB1 (102246867): cAMP responsive element binding protein 1 [K05870]
* HDAC1 (102242800): histone deacetylase 1 [K06067; EC 3.5.1.98]
* HDAC2 (102243153): histone deacetylase 2 [K06067; EC 3.5.1.98]
* ADRM1 (102253489): adhesion regulating molecule 1 [K06691]
* PSMD9 (102256113): proteasome 26S subunit, non-ATPase 9 [K06693]
* PPARGC1A (102250163): PPARG coactivator 1 alpha [K07202]
* MTOR (102241670): mechanistic target of rapamycin [K07203; EC 2.7.11.1]
* 102242793: tubulin alpha-1A chain [K07374]
* TUBA1A (102243100): tubulin alpha-1A chain [K07374]
* 102249754: tubulin alpha-3 chain-like [K07374]
* 102250856: tubulin alpha-3 chain [K07374]
* TUBAL3 (102254409): tubulin alpha like 3 [K07374]
* 102255814: tubulin alpha-1C chain [K07374]
* 102257200: tubulin alpha-1B chain [K07374]
* TUBA8 (102257275): tubulin alpha 8 [K07374]
* 102257777: tubulin alpha-8 chain-like [K07374]
* TUBA4A (102261453): tubulin alpha 4a [K07374]
* 102262047: tubulin alpha-1D chain [K07374]
* 102262928: tubulin alpha chain [K07374]
* TUBB6 (102239388): tubulin beta 6 class V [K07375]
* TUBB (102242843): tubulin beta class I [K07375]
* 102246023: tubulin beta-2B chain [K07375]
* TUBB4A (102252766): tubulin beta 4A class IVa [K07375]
* TUBB3 (102257052): tubulin beta 3 class III [K07375]
* TUBB1 (102258108): tubulin beta 1 class VI [K07375]
* ULK2 (102260328): unc-51 like autophagy activating kinase 2 [K08269; EC 2.7.11.1]
* ATG13 (102250643): autophagy related 13 [K08331]
* PIK3R4 (102252872): phosphoinositide-3-kinase regulatory subunit 4 [K08333; EC 2.7.11.1]
* 102244808: beclin-2 [K08334]
* 102253655: beclin-2-like [K08334]
* BECN1 (102256414): beclin 1 [K08334]
* PPARG (102254594): peroxisome proliferator activated receptor gamma [K08530]
* 102240781: cytochrome c [K08738]
* 102247230: cytochrome c [K08738]
* 102248212: cytochrome c [K08738]
* 102248856: cytochrome c [K08738]
* 102256457: cytochrome c [K08738]
* UCP1 (102259639): uncoupling protein 1 [K08769]
* ERN1 (102243225): endoplasmic reticulum to nucleus signaling 1 [K08852; EC 2.7.11.1, 3.1.26.-]
* CREB5 (102240701): cAMP responsive element binding protein 5 [K09047]
* CREB3 (102241829): cAMP responsive element binding protein 3 [K09048]
* CREB3L1 (102244833): cAMP responsive element binding protein 3 like 1 [K09048]
* CREB3L2 (102245296): cAMP responsive element binding protein 3 like 2 [K09048]
* CREB3L3 (102251355): cAMP responsive element binding protein 3 like 3 [K09048]
* CREB3L4 (102258024): cAMP responsive element binding protein 3 like 4 [K09048]
* REST (102261820): RE1 silencing transcription factor [K09222]
* PPIF (102248275): peptidyl-prolyl cis-trans isomerase F, mitochondrial [K09565; EC 5.2.1.8]
* BBC3 (102253129): BCL2 binding component 3 [K10132]
* KIF5B (102241578): kinesin family member 5B [K10396; EC 5.6.1.3]
* KIF5C (102257038): kinesin family member 5C [K10396; EC 5.6.1.3]
* KIF5A (102257255): kinesin family member 5A [K10396; EC 5.6.1.3]
* KLC4 (102247212): kinesin light chain 4 [K10407]
* KLC1 (102249559): kinesin light chain 1 [K10407]
* KLC3 (102262355): kinesin light chain 3 [K10407]
* KLC2 (102262676): kinesin light chain 2 [K10407]
* DNAH6 (102239572): dynein axonemal heavy chain 6 [K10408]
* DNAH12 (102241040): dynein axonemal heavy chain 12 [K10408]
* DNAH14 (102241438): dynein axonemal heavy chain 14 [K10408]
* DNAH2 (102242610): dynein axonemal heavy chain 2 [K10408]
* DNAH8 (102244143): dynein axonemal heavy chain 8 [K10408]
* DNAH9 (102245154): dynein axonemal heavy chain 9 [K10408]
* DNAH1 (102246206): dynein axonemal heavy chain 1 [K10408]
* DNAH10 (102246744): dynein axonemal heavy chain 10 [K10408]
* DNAH17 (102251998): dynein axonemal heavy chain 17 [K10408]
* DNAH7 (102252722): dynein axonemal heavy chain 7 [K10408]
* DNAH5 (102257941): dynein axonemal heavy chain 5 [K10408]
* DNAH11 (102258343): dynein axonemal heavy chain 11 [K10408]
* DNAH3 (102261346): dynein axonemal heavy chain 3 [K10408]
* DNAI1 (102257657): dynein axonemal intermediate chain 1 [K10409]
* DNALI1 (102244828): dynein axonemal light intermediate chain 1 [K10410]
* DNAL1 (102255073): dynein axonemal light chain 1 [K10411]
* DNAL4 (102255053): dynein axonemal light chain 4 [K10412]
* 102257069: dynein light chain 4, axonemal [K10412]
* DCTN2 (102256545): dynactin subunit 2 [K10424]
* DCTN3 (102256042): dynactin subunit 3 [K10425]
* DCTN4 (102262088): dynactin subunit 4 [K10426]
* DCTN5 (102260379): dynactin subunit 5 [K10427]
* 102261350: dynactin subunit 5 [K10427]
* DCTN6 (102242538): dynactin subunit 6 [K10428]
* SEM1 (102247806): SEM1, 26S proteasome complex subunit [K10881]
* DNAI2 (102240605): dynein axonemal intermediate chain 2 [K11143]
* NDUFB11 (102262600): NADH:ubiquinone oxidoreductase subunit B11 [K11351]
* NDUFA12 (102244003): NADH:ubiquinone oxidoreductase subunit A12 [K11352]
* NDUFA13 (102248846): NADH:ubiquinone oxidoreductase subunit A13 [K11353]
* SIN3A (102256670): SIN3 transcription regulator family member A [K11644]
* AP2A2 (102242399): adaptor related protein complex 2 alpha 2 subunit [K11824]
* AP2A1 (102243511): adaptor related protein complex 2 alpha 1 subunit [K11824]
* AP2B1 (102248889): adaptor related protein complex 2 beta 1 subunit [K11825]
* AP2M1 (102240242): adaptor related protein complex 2 mu 1 subunit [K11826]
* AP2S1 (102245563): adaptor related protein complex 2 sigma 1 subunit [K11827]
* DLG4 (102257650): discs large MAGUK scaffold protein 4 [K11828]
* RCOR1 (102263703): REST corepressor 1 [K11829]
* TFAM (102254389): transcription factor A, mitochondrial [K11830]
* NRF1 (102250936): nuclear respiratory factor 1 [K11831]
* VDAC2 (102245606): voltage dependent anion channel 2 [K15040]
* VDAC3 (102263138): voltage dependent anion channel 3 [K15041]
* ACTR1A (102238710): ARP1 actin-related protein 1 homolog A, centractin alpha [K16575]
* ACTR1B (102251981): ARP1 actin-related protein 1 homolog B, centractin beta [K16575]
* ACTR10 (102244873): actin-related protein 10 homolog [K16576]
* RB1CC1 (102257294): RB1 inducible coiled-coil 1 [K17589]
* ATG14 (102249790): autophagy related 14 [K17889]
* ATG2A (102243916): autophagy related 2A [K17906]
* ATG2B (102249037): autophagy related 2B [K17906]
* WIPI2 (102255438): WD repeat domain, phosphoinositide interacting 2 [K17908]
* WIPI1 (102260137): WD repeat domain, phosphoinositide interacting 1 [K17908]
* AMBRA1 (102248838): autophagy and beclin 1 regulator 1 [K17985]
* ATG101 (102245231): autophagy related 101 [K19730]
* 102257528: autophagy-related protein 101 [K19730]
* NRBF2 (102256778): nuclear receptor binding factor 2 [K21246]
* ULK1 (102240341): unc-51 like autophagy activating kinase 1 [K21357; EC 2.7.11.1]
